Organism: Trichoderma citrinoviride. Proteins placed by automatic annotation (unreviewed entries).

Sub-pathway: UDP-alpha-D-glucuronate from UDP-alpha-D-glucose
Step 1 of 1: UDP-glucose 6-dehydrogenase (EC 1.1.1.22). Genes: BBK36DRAFT_1159806 (A0A2T4B8K5)
  UDP-alpha-D-glucose + 2 NAD(+) + H2O = UDP-alpha-D-glucuronate + 2 NADH + 3 H(+) [RHEA:23596]

Pathway: UDP-alpha-D-glucuronate biosynthesis (nucleotide-sugar biosynthesis) in Trichoderma citrinoviride.
